RNA processing > RNA homeostasis > non-canonical RNA decapping and decay > decapping nuclease (DXO1)
Manihot esculenta, MapMan bin assignment (MapMan store resource 540)

Identifier: 16.4.4.1
Parent bin: RNA processing > RNA homeostasis > non-canonical RNA decapping and decay

Genes assigned to this bin (1):
- LOC110601280 (NAD-capped RNA hydrolase DXO1)
